Lipoprotein biosynthesis (N-acyl transfer) in Corynebacterium pollutisoli

Class: Protein modification. Proteins placed by automatic annotation (unreviewed entries).

Member: apolipoprotein N-acyltransferase (EC 2.3.1.269). Genes: lnt (SAMN06295981_1822, A0A1X7JQ52)
  N-terminal S-1,2-diacyl-sn-glyceryl-L-cysteinyl-[lipoprotein] + a glycerophospholipid = N-acyl-S-1,2-diacyl-sn-glyceryl-L-cysteinyl-[lipoprotein] + a 2-acyl-sn-glycero-3-phospholipid + H(+) [RHEA:48228]
